One subsystem of EMBL GEMs Nocardiopsis gilva YIM 90087, a genome-scale metabolic model of Nocardiopsis gilva YIM 90087: 6 reactions and 7 genes.
The model file names no subsystems; reactions are grouped by the subsystem or pathway that their identifiers have in BiGG, VMH, KEGG or MetaCyc, so a group may be only a fragment of its pathway.

1. Lysine oxygenase, EC 1.13.12.2
   L-Lysine + O2 => CO2 + H+ + H2O + 5-Aminopentanamide  (cytosol)

2. APENTAMAH, EC 3.5.1.30
   H2O + 5-Aminopentanamide => 5-Aminopentanoate + Ammonia  (cytosol)
   Genes: WP_017617539.1

3. 5-aminopentanoate:2-oxoglutarate aminotransferase, EC 2.6.1.48
   2-Oxoglutarate + 5-Aminopentanoate <=> L-Glutamate + 5-Oxopentanoate  (cytosol)
   Genes: WP_017619644.1

4. Glutarate-semialdehyde:NAD+ oxidoreductase, EC 1.2.1.20
   H2O + NAD+ + 5-Oxopentanoate => 2 H+ + NADH + Glutarate  (cytosol)
   Genes: WP_017619643.1 or WP_017619968.1

5. Glutaryl-CoA synthetase, EC 6.2.1.6
   ATP + CoA + Glutarate => ADP + Phosphate + Glutaryl-CoA  (cytosol)
   Genes: WP_017617578.1

6. Glutaryl-CoA dehydrogenase (citosol), EC 1.3.99.7
   FAD + H+ + Glutaryl-CoA => Crotonoyl-CoA + CO2 + FADH2  (cytosol)
   Genes: WP_017617029.1 or WP_017618457.1

Genes: WP_017617539.1, WP_017619644.1, WP_017617578.1, WP_017617029.1, WP_017618457.1, WP_017619643.1, WP_017619968.1

Subsystem: Lysine metabolism